Isopentenyl diphosphate biosynthesis via DXP pathway in Psychrobacter piscatorii

Class: Isoprenoid biosynthesis. Proteins placed by automatic annotation (unreviewed entries).

Sub-pathway: isopentenyl diphosphate from 1-deoxy-D-xylulose 5-phosphate
Step 1 of 6: 1-deoxy-D-xylulose-5-phosphate reductoisomerase (EC 1.1.1.267). Genes: dxr (AS194_03840, A0A0T6DUG4)
  2-C-methyl-D-erythritol 4-phosphate + NADP(+) = 1-deoxy-D-xylulose 5-phosphate + NADPH + H(+) [RHEA:13717]
Step 2 of 6: 2-C-methyl-D-erythritol 4-phosphate cytidylyltransferase (EC 2.7.7.60). Genes: ispD (AS194_05870, A0A0T6DTB8)
  2-C-methyl-D-erythritol 4-phosphate + CTP + H(+) = 4-CDP-2-C-methyl-D-erythritol + diphosphate [RHEA:13429]
Step 3 of 6: 4-(cytidine 5'-diphospho)-2-C-methyl-D-erythritol kinase (EC 2.7.1.148). Genes: ispE (AS194_07030, A0A0T6DS68)
  4-CDP-2-C-methyl-D-erythritol + ATP = 4-CDP-2-C-methyl-D-erythritol 2-phosphate + ADP + H(+) [RHEA:18437]
Step 4 of 6: 2-C-methyl-D-erythritol 2,4-cyclodiphosphate synthase (EC 4.6.1.12). Genes: ispF (AS194_10570, A0A0T6DPU5)
  4-CDP-2-C-methyl-D-erythritol 2-phosphate = 2-C-methyl-D-erythritol 2,4-cyclic diphosphate + CMP [RHEA:23864]
Step 5 of 6: (E)-4-hydroxy-3-methylbut-2-enyl-diphosphate synthase (flavodoxin) (EC 1.17.7.3). Genes: ispG (AS194_09640, A0A0T6DQD7)
  (2E)-4-hydroxy-3-methylbut-2-enyl diphosphate + oxidized [flavodoxin] + H2O + 2 H(+) = 2-C-methyl-D-erythritol 2,4-cyclic diphosphate + reduced [flavodoxin] [RHEA:43604]
Step 6 of 6: 4-hydroxy-3-methylbut-2-enyl diphosphate reductase (EC 1.17.7.4). Genes: ispH (AS194_01395, A0A0T6DRI8)
  dimethylallyl diphosphate + 2 oxidized [2Fe-2S]-[ferredoxin] + H2O = (2E)-4-hydroxy-3-methylbut-2-enyl diphosphate + 2 reduced [2Fe-2S]-[ferredoxin] + 2 H(+) [RHEA:24825]
  isopentenyl diphosphate + 2 oxidized [2Fe-2S]-[ferredoxin] + H2O = (2E)-4-hydroxy-3-methylbut-2-enyl diphosphate + 2 reduced [2Fe-2S]-[ferredoxin] + 2 H(+) [RHEA:24488]
